A KEGG organism pathway
Organism: Rhizophagus irregularis (Eukaryotes > Fungi > Fungi incertae sedis > Mucoromycota)
Genes are placed on KEGG's reference pathway by orthology. The organism may not use every step.

Reactions
  N-Acetyl-alpha-D-glucosamine 1-phosphate => UDP-N-acetyl-alpha-D-glucosamine. UTP + N-Acetyl-alpha-D-glucosamine 1-phosphate <=> Diphosphate + UDP-N-acetyl-alpha-D-glucosamine (R00416, EC 2.7.7.23). Catalysed by UDP-N-acetylglucosamine/UDP-N-acetylgalactosamine diphosphorylase: OCT59_023100.

This pathway is O-Antigen nucleotide sugar biosynthesis - Rhizophagus irregularis.
KEGG pathway rie00541
Class: Metabolism > Glycan biosynthesis and metabolism
